Organism: Parvularcula bermudensis HTCC2503, genome GCF_000152825.2 (Alphaproteobacteria); 33 of 33 orthologous groups of one pathway present.

- RplA, Ribosomal protein L1 (COG0081): PB2503_RS09440 (WP_013301024.1, 234 aa)
- RplB, Ribosomal protein L2 (COG0090): PB2503_RS08915 (WP_013300918.1, 279 aa)
- RplC, Ribosomal protein L3 (COG0087): PB2503_RS08900 (WP_083811034.1, 318 aa)
- RplD, Ribosomal protein L4 (COG0088): PB2503_RS08905 (WP_013300916.1, 220 aa)
- RplE, Ribosomal protein L5 (COG0094): PB2503_RS08960 (WP_013300927.1, 189 aa)
- RplF, Ribosomal protein L6P/L9E (COG0097): PB2503_RS08975 (WP_013300930.1, 177 aa)
- RplI, Ribosomal protein L9 (COG0359): PB2503_RS00330 (WP_013299220.1, 205 aa)
- RplJ, Ribosomal protein L10 (COG0244): PB2503_RS08840 (WP_013300903.1, 174 aa)
- RplK, Ribosomal protein L11 (COG0080): PB2503_RS09435 (WP_013301023.1, 142 aa)
- RplL, Ribosomal protein L7/L12 (COG0222): PB2503_RS08845 (WP_013300904.1, 127 aa)
- RplM, Ribosomal protein L13 (COG0102): PB2503_RS12265 (WP_013301571.1, 160 aa)
- RplN, Ribosomal protein L14 (COG0093): PB2503_RS08950 (WP_013300925.1, 122 aa)
- RplO, Ribosomal protein L15 (COG0200): PB2503_RS08995 (WP_013300934.1, 168 aa)
- RplP, Ribosomal protein L16/L10AE (COG0197): PB2503_RS08935 (WP_013300922.1, 137 aa)
- RplQ, Ribosomal protein L17 (COG0203): PB2503_RS09025 (WP_013300940.1, 141 aa)
- RplR, Ribosomal protein L18 (COG0256): PB2503_RS08980 (WP_013300931.1, 121 aa)
- RplS, Ribosomal protein L19 (COG0335): PB2503_RS04205 (WP_013299984.1, 138 aa)
- RplT, Ribosomal protein L20 (COG0292): PB2503_RS04055 (WP_013299953.1, 119 aa)
- RplU, Ribosomal protein L21 (COG0261): PB2503_RS04830 (WP_083811106.1, 153 aa)
- RplV, Ribosomal protein L22 (COG0091): PB2503_RS08925 (WP_013300920.1, 126 aa)
- RplW, Ribosomal protein L23 (COG0089): PB2503_RS08910 (WP_013300917.1, 101 aa)
- RplX, Ribosomal protein L24 (COG0198): PB2503_RS08955 (WP_013300926.1, 108 aa)
- RplY, Ribosomal protein L25 (general stress protein Ctc) (COG1825): PB2503_RS08770 (WP_013300889.1, 212 aa)
- RpmA, Ribosomal protein L27 (COG0211): PB2503_RS04835 (WP_013300112.1, 88 aa), PB2503_RS08855 (WP_013300907.1, 1407 aa)
- RpmB, Ribosomal protein L28 (COG0227): PB2503_RS10160 (WP_013301168.1, 94 aa)
- RpmC, Ribosomal protein L29 (COG0255): PB2503_RS08940 (WP_013300923.1, 73 aa)
- RpmD, Ribosomal protein L30/L7E (COG1841): PB2503_RS08990 (WP_013300933.1, 62 aa)
- RpmE, Ribosomal protein L31 (COG0254): PB2503_RS06195 (WP_013300379.1, 72 aa)
- RpmF, Ribosomal protein L32 (COG0333): PB2503_RS02800 (WP_013301840.1, 60 aa)
- RpmG, Ribosomal protein L33 (COG0267): PB2503_RS08550 (WP_041535506.1, 55 aa)
- RpmH, Ribosomal protein L34 (COG0230): PB2503_RS14425 (WP_013301646.1, 44 aa)
- RpmI, Ribosomal protein L35 (COG0291): PB2503_RS04060 (WP_013299954.1, 66 aa)
- RpmJ, Ribosomal protein L36 (COG0257): PB2503_RS02375 (WP_013299619.1, 41 aa)

Pathway or system: Ribosome 50S subunit.
